MapMan bin: Protein biosynthesis > ribosome biogenesis > large ribosomal subunit (LSU) > LSU processome > pre-60S ribosomal subunit nuclear export > NOC export complexes > component NOC2
Species: Citrus clementina
Database: MapMan bin assignment (PLAZA 5.0)
Identifier: 17.1.2.2.2.1.2
Parent bin: Protein biosynthesis > ribosome biogenesis > large ribosomal subunit (LSU) > LSU processome > pre-60S ribosomal subunit nuclear export > NOC export complexes

Genes assigned to this bin (2):
- LOC18044625 (nucleolar complex protein 2 homolog)
- LOC18053013 (nucleolar complex protein 2 homolog)
